RNA biosynthesis > transcriptional regulation > NF-Y transcription factor complex > component NF-YB
Solanum lycopersicum, MapMan bin assignment (MapMan store resource 539)

Identifier: 15.5.49.2
Parent bin: RNA biosynthesis > transcriptional regulation > NF-Y transcription factor complex

Genes assigned to this bin (24):
LOC101247020, LOC101258181, LOC101254635, LOC101255169, Solyc01g067130, Solyc04g009520, Solyc07g065563, Solyc05g005440, Solyc07g065567, LOC101246137, Solyc02g032185, LOC101251575, Solyc05g005380, LOC101267361, Solyc05g015550, Solyc12g027650, LOC101256476, Solyc05g005350, LOC101253433, LOC101256092, LOC138337060, Solyc07g065570, LOC101258170, LOC104646961
